Organism: Oryza alta
Source: MapMan bin assignment (PLAZA 5.0)

Genes assigned to this bin (4):
GWHGAZTO077644, GWHGAZTO027781, GWHGAZTO085667, GWHGAZTO036761

MapMan bin: Polyamine metabolism > putrescine biosynthesis > plastidial/nuclear pathway > arginine decarboxylase
Identifier: 8.1.1.1
Parent bin: Polyamine metabolism > putrescine biosynthesis > plastidial/nuclear pathway
